Protein biosynthesis > translation initiation > Pre-Initiation Complex (PIC) module > eIF2 Met-tRNA binding factor activity > eIF2 Met-tRNA binding factor complex > component eIF2-beta
Sequoiadendron giganteum, MapMan bin assignment (PLAZA 5.0)

Identifier: 17.4.1.2.1.2
Parent bin: Protein biosynthesis > translation initiation > Pre-Initiation Complex (PIC) module > eIF2 Met-tRNA binding factor activity > eIF2 Met-tRNA binding factor complex

Genes assigned to this bin (1):
- SEGI_25691
